Retinol metabolism
Organism: Rattus norvegicus. WikiPathways WP5188.
This pathway was inferred from Homo sapiens pathway WP5188.gpml (WP5188_r122585) with a 87.0% conversion rate.
Classified as: signaling pathway; compound eye retinal cell; pathway; retinol metabolic pathway; classic metabolic pathway

This pathway describes the metabolism of retinol. Retinol, more common known as vitamin A, is involved in various physiological processes in the human body.

Vitamin A must acquired from the diet. When taken up, retinol metabolism is important to create all the different retinoid forms, such as retinoic acid and retinyl esters. All these types have their own function. 

There are many carries proteins and enzymes specific to retinoid metabolism involved in the processes.

Interactions:
- beta-Carotene leads to [Vitamin A and carotenoid metabolism (Homo sapiens)]
- beta-Carotene is converted to all-trans-retinal (catalysed by Bco1)
- all-trans-retinal is converted to all-trans-retinoate (catalysed by (Aldh1a7, Aox1))
- all-trans-retinal is converted to all-trans-retinol
- all-trans-retinoate is converted to 9-cis-retinoate
- all-trans-retinoate leads to 4-hydroxy RA (catalysed by (Cyp1a1, Cyp2w1, CP26A, Cyp2a3, Cyp3a62))
- all-trans-retinoate leads to 18-hydroxy RA (catalysed by (Cyp1a1, CP26A, Cyp2a3, Cyp3a62))
- 4-hydroxy RA leads to 4-oxo RA (catalysed by (Cyp1a1, CP26A, Cyp2a3, Cyp3a62))
- all-trans-retinol is converted to 9-cis-retinol
- all-trans-retinol is converted to all-trans-retinal (catalysed by (Adh6 (Adh1c), Sdr16c5, Rdh13, Dhrs9))
- all-trans-retinol leads to [Vitamins A and D - action mechanisms (Homo Sapiens)]
- all-trans-retinol is converted to all-trans-retinyl esters (catalysed by (Lrat, Awat2))
- 9-cis-retinol is converted to 9-cis-retinal
- 9-cis-retinal is converted to 9-cis-retinol (catalysed by (Rdh12, Dhrs4))
- 9-cis-retinal is converted to 9-cis-retinoate (catalysed by (Aox1, Aldh1a7))
- all-trans-retinyl esters is converted to all-trans-retinol (catalysed by Pnpla4)
- all-trans-retinyl esters is converted to 11-cis-retinol (catalysed by Rpe65)
- 11-cis-retinol is converted to 11-cis retinal (catalysed by Rdh13)
- 11-cis-retinol is converted to 11-cis-retinyl palmitate (catalysed by 11-cis-retinyl-palmitate hydrolase)
- 11-cis-retinol leads to 11-cis-retinyl tetradecanoate (catalysed by Awat2)
- 11-cis retinal is converted to Iodopsin
- Iodopsin is converted to all-trans-retinal
- 11-cis-retinyl palmitate is converted to 11-cis-retinol

Genes and proteins (17): Aldh1a7, Lrat, Bco1, Awat2, Rdh12, Pnpla4, Cyp1a1, Adh1c, Sdr16c5, Cyp2w1, Aox1, Dhrs4, Cyp2a3, Rdh13, Cyp3a62, Dhrs9, Rpe65

Metabolites: 11-cis-retinyl palmitate (CHEBI:16254), 9-cis-retinol (CHEBI:78272), all-trans-retinal (CHEBI:17898), 11-cis retinal (Wikidata Q17002962), 4-oxo RA (CHEBI:80656), 9-cis-retinal (CHEBI:78273), all-trans-retinol (CHEBI:17336), all-trans-retinoate (CHEBI:35291), beta-Carotene (HMDB0000561), 18-hydroxy RA (HMDB0012452), 4-hydroxy RA (Wikidata Q27132808), 9-cis-retinoate (CHEBI:78630), 11-cis-retinol (CHEBI:16302), all-trans-retinyl esters (CHEBI:63410), Iodopsin (CHEBI:5949), 11-cis-retinyl tetradecanoate (CHEBI:138676)

Linked pathways: Vitamins A and D - action mechanisms (Homo Sapiens); Vitamin A and carotenoid metabolism (Homo sapiens)
Literature for components:
- 11-cis-retinyl palmitate: PMID 3793734, 6743673
- 11-cis-retinyl tetradecanoate: PMID 28096191
References:
- Travis GH et al. Retinol Metabolism Kegg.
- Blaner WS et al. (1984) Rat liver retinyl palmitate hydrolase activity. Relationship to cholesteryl oleate and triolein hydrolase activities. Biochim Biophys Acta. PMID 6743673
- Blaner WS et al. (1987) Hydrolysis of 11-cis- and all-trans-retinyl palmitate by homogenates of human retinal epithelial cells. J Biol Chem. PMID 3793734
- Li Y et al. (2014) The multifaceted nature of retinoid transport and metabolism. Hepatobiliary Surg Nutr. PMID 25019074
- Arne JM et al. (2017) Allosteric modulation of the substrate specificity of acyl-CoA wax alcohol acyltransferase 2. J Lipid Res. PMID 28096191